A KEGG organism pathway
Organism: Pseudomonas oryzihabitans PRS08-11306 (Prokaryotes > Bacteria > other Gammaproteobacteria > Pseudomonas)
Derived from the reference map by orthology, which does not show that the pathway is active here.

Reactions:
  Benzaldehyde => Benzoate. Benzaldehyde + NAD+ + H2O <=> Benzoate + NADH + H+ (R01419, EC 1.2.1.28). Catalysed by benzaldehyde dehydrogenase (NAD): BJP27_22700.
  3-Hydroxybenzaldehyde => 3-Hydroxybenzoate. 3-Hydroxybenzaldehyde + NAD+ + H2O <=> 3-Hydroxybenzoate + NADH + H+ (R07667, EC 1.2.1.28). Catalysed by benzaldehyde dehydrogenase (NAD): BJP27_22700.
  4-Hydroxybenzaldehyde => 4-Hydroxybenzoate. 4-Hydroxybenzaldehyde + NAD+ + H2O <=> 4-Hydroxybenzoate + NADH + H+ (R01293, EC 1.2.1.28). Catalysed by benzaldehyde dehydrogenase (NAD): BJP27_22700.
  4-Methylcatechol => 3-Methyl-cis,cis-hexadienedioate. 4-Methylcatechol + Oxygen <=> 3-Methyl-cis,cis-hexadienedioate (R05299, EC 1.13.11.1). Catalysed by catechol 1,2-dioxygenase: BJP27_02360.
  3-Methyl-cis,cis-hexadienedioate => 4-Methylmuconolactone. 4-Methylmuconolactone <=> 3-Methyl-cis,cis-hexadienedioate (R05300, EC 5.5.1.1). Catalysed by muconate cycloisomerase: BJP27_02370.
  3-Methyl-cis,cis-hexadienedioate <=> 3-Methylmuconolactone (R09229, EC 5.5.1.1). Catalysed by muconate cycloisomerase: BJP27_02370.
  3-Chloro-2-methyldienelactone => 3-Chloro-2-methylmaleylacetate. 3-Chloro-2-methyldienelactone + H2O <=> 3-Chloro-2-methylmaleylacetate (R09220, EC 3.1.1.45). Catalysed by carboxymethylenebutenolidase: BJP27_00980, BJP27_10250.
  2-Chloro-5-methyl-cis-dienelactone => 2-Chloro-5-methylmaleylacetate. 2-Chloro-5-methyl-cis-dienelactone + H2O <=> 2-Chloro-5-methylmaleylacetate (R09222, EC 3.1.1.45). Catalysed by carboxymethylenebutenolidase: BJP27_00980, BJP27_10250.

This pathway is Toluene degradation - Pseudomonas oryzihabitans PRS08-11306.
KEGG pathway ppsl00623
Class: Metabolism > Xenobiotics biodegradation and metabolism
